7-cyano-7-deazaguanine biosynthesis in Thermosulfuriphilus ammonigenes

Class: Purine metabolism. Proteins placed by automatic annotation (unreviewed entries).

Member: 6-carboxytetrahydropterin synthase (EC 4.1.2.50). Genes: queD (G4V39_09940, A0A6G7PY34)
  7,8-dihydroneopterin 3'-triphosphate + H2O = 6-carboxy-5,6,7,8-tetrahydropterin + triphosphate + acetaldehyde + 2 H(+) [RHEA:27966]
Member: 7-carboxy-7-deazaguanine synthase (EC 4.3.99.3). Genes: queE (G4V39_09935, A0A6G7PYH4)
  6-carboxy-5,6,7,8-tetrahydropterin + H(+) = 7-carboxy-7-carbaguanine + NH4(+) [RHEA:27974]
Member: 7-cyano-7-deazaguanine synthase (EC 6.3.4.20). Genes: queC (G4V39_09930, A0A6G7PY76)
  7-carboxy-7-carbaguanine + NH4(+) + 2 ATP = 7-cyano-7-carbaguanine + 2 AMP + 2 diphosphate + 2 H(+) [RHEA:27982]
